# Glyoxylate and dicarboxylate metabolism - Dyella thiooxydans
KEGG pathway dtx00630
Organism: Dyella thiooxydans (Prokaryotes > Bacteria > other Gammaproteobacteria > Dyella)
Derived from the reference map by orthology, which does not show that the pathway is active here.
Class: Metabolism > Carbohydrate metabolism

Glyoxylate cycle (module M00012, complete in this genome)
1) Acetyl-CoA + Oxaloacetate <=> Citrate. Citrate + CoA <=> Acetyl-CoA + H2O + Oxaloacetate (R00351, EC 2.3.3.1, 2.3.3.5). Catalysed by citrate synthase: ATSB10_02160, ATSB10_23990; 2-methylcitrate synthase: ATSB10_02180.
2) Citrate <=> cis-Aconitate. Citrate <=> cis-Aconitate + H2O (R01325, EC 4.2.1.3). Catalysed by aconitate hydratase 2 / 2-methylisocitrate dehydratase: ATSB10_06510; aconitate hydratase A / 2-methylisocitrate dehydratase: ATSB10_06490.
3) cis-Aconitate <=> Isocitrate. Isocitrate <=> cis-Aconitate + H2O (R01900, EC 4.2.1.3). Catalysed by aconitate hydratase 2 / 2-methylisocitrate dehydratase: ATSB10_06510; aconitate hydratase A / 2-methylisocitrate dehydratase: ATSB10_06490.
4) Isocitrate => Glyoxylate. Isocitrate <=> Succinate + Glyoxylate (R00479, EC 4.1.3.1). Catalysed by isocitrate/methylisocitrate lyase: ATSB10_26930.
5) Acetyl-CoA + Glyoxylate <=> (S)-Malate. (S)-Malate + CoA <=> Acetyl-CoA + H2O + Glyoxylate (R00472, EC 2.3.3.9). Catalysed by malate synthase: ATSB10_26920.
6) (S)-Malate <=> Oxaloacetate. (S)-Malate + NAD+ <=> Oxaloacetate + NADH + H+ (R00342, EC 1.1.1.37). Catalysed by malate dehydrogenase: ATSB10_02090.

Further reactions
  Acetyl-CoA => Acetoacetyl-CoA. 2 Acetyl-CoA <=> CoA + Acetoacetyl-CoA (R00238, EC 2.3.1.9). Catalysed by acetyl-CoA C-acetyltransferase: ATSB10_15420, ATSB10_30490.
  Acetoacetyl-CoA => (R)-3-Hydroxybutanoyl-CoA. (R)-3-Hydroxybutanoyl-CoA + NADP+ <=> Acetoacetyl-CoA + NADPH + H+ (R01977, EC 1.1.1.36). Catalysed by acetoacetyl-CoA reductase: ATSB10_07390, ATSB10_09490, ATSB10_12880.
  Hydrogen peroxide => Oxygen. 2 Hydrogen peroxide <=> Oxygen + 2 H2O (R00009, EC 1.11.1.6). Catalysed by catalase: ATSB10_00410.
  Glycine => L-Serine. 5,10-Methylenetetrahydrofolate + Glycine + H2O <=> Tetrahydrofolate + L-Serine (R00945, EC 2.1.2.1). Catalysed by glycine hydroxymethyltransferase: ATSB10_21950.
  Hydroxypyruvate => D-Glycerate. D-Glycerate + NAD+ <=> Hydroxypyruvate + NADH + H+ (R01388, EC 1.1.1.81). Catalysed by glyoxylate/hydroxypyruvate/2-ketogluconate reductase: ATSB10_03320.
  Hydroxypyruvate => D-Glycerate. D-Glycerate + NADP+ <=> Hydroxypyruvate + NADPH + H+ (R01392, EC 1.1.1.79, 1.1.1.81). Catalysed by glyoxylate/hydroxypyruvate/2-ketogluconate reductase: ATSB10_03320.
  D-Glycerate => 3-Phospho-D-glycerate. ATP + D-Glycerate <=> ADP + 3-Phospho-D-glycerate (R01514, EC 2.7.1.31). Catalysed by D-glycerate 3-kinase: ATSB10_37200.
  Glycine => Ammonia. Glycine + Tetrahydrofolate + NAD+ <=> 5,10-Methylenetetrahydrofolate + Ammonia + CO2 + NADH + H+ (R01221, EC 1.4.1.27). Catalysed by glycine cleavage system P protein (glycine dehydrogenase): ATSB10_02890; dihydrolipoyl dehydrogenase: ATSB10_06070, ATSB10_24740; glycine cleavage system T protein (aminomethyltransferase): ATSB10_36380; glycine cleavage system H protein: ATSB10_36390.
  Formate <=> CO2. Formate + NAD+ <=> H+ + CO2 + NADH (R00519, EC 1.17.1.9). Catalysed by formate dehydrogenase major subunit: ATSB10_32520; formate dehydrogenase iron-sulfur subunit: ATSB10_32530; formate dehydrogenase subunit delta: ATSB10_32510; formate dehydrogenase subunit gamma: ATSB10_32540.
  Glycolate <=> Glyoxylate. Glycolate + NADP+ <=> Glyoxylate + NADPH + H+ (R00465, EC 1.1.1.79). Catalysed by glyoxylate/hydroxypyruvate/2-ketogluconate reductase: ATSB10_03320.
  L-Glutamate => L-Glutamine. ATP + L-Glutamate + Ammonia <=> ADP + Orthophosphate + L-Glutamine (R00253, EC 6.3.1.2). Catalysed by glutamine synthetase: ATSB10_29990.
  Acetate => Acetyl-CoA. ATP + Acetate + CoA <=> AMP + Diphosphate + Acetyl-CoA (R00235, EC 6.2.1.1). Catalysed by acetyl-CoA synthetase: ATSB10_29430.
  4-Hydroxy-2-oxoglutarate <=> Pyruvate + Glyoxylate (R00470, EC 4.1.3.42). Catalysed by 2-dehydro-3-deoxyphosphogluconate aldolase / (4S)-4-hydroxy-2-oxoglutarate aldolase: ATSB10_28380.
  N-Formylderivatives => Formate. N-Formyl-L-glutamate + H2O <=> Formate + L-Glutamate (R00525, EC 3.5.1.68). Catalysed by N-formylglutamate deformylase: ATSB10_16790.
  N-Formylderivatives => Formate. 10-Formyltetrahydrofolate + H2O <=> Formate + Tetrahydrofolate (R00944, EC 3.5.1.10). Catalysed by formyltetrahydrofolate deformylase: ATSB10_16650.

Modules complete in this genome
  Glyoxylate cycle (M00012)
  Glycine cleavage system (M00621)
